Organism: Peronospora effusa. Proteins placed by automatic annotation (unreviewed entries).

Other members. Genes: DD238_002722 (A0A3M6VN24)

Pathway: molybdopterin biosynthesis (cofactor biosynthesis) in Peronospora effusa.
